UMP biosynthesis via de novo pathway in Segatella maculosa OT 289

Class: Pyrimidine metabolism. Proteins placed by automatic annotation (unreviewed entries).

Sub-pathway: (S)-dihydroorotate from bicarbonate
Step 1 of 3: carbamoyl-phosphate synthase (glutamine-hydrolyzing) (EC 6.3.5.5); glutaminase (EC 3.5.1.2). Genes: carA (HMPREF9944_00300, H1HJF6)
  hydrogencarbonate + L-glutamine + 2 ATP + H2O = carbamoyl phosphate + L-glutamate + 2 ADP + phosphate + 2 H(+) [RHEA:18633]
  L-glutamine + H2O = L-glutamate + NH4(+) [RHEA:15889]
Step 2 of 3: aspartate carbamoyltransferase (EC 2.1.3.2). Genes: pyrB (HMPREF9944_00372, H1HJM8)
  carbamoyl phosphate + L-aspartate = N-carbamoyl-L-aspartate + phosphate + H(+) [RHEA:20013]

Sub-pathway: UMP from orotate
Step 1 of 2: orotate phosphoribosyltransferase (EC 2.4.2.10). Genes: pyrE (HMPREF9944_00644, H1HKF0)
  orotidine 5'-phosphate + diphosphate = orotate + 5-phospho-alpha-D-ribose 1-diphosphate [RHEA:10380]
Step 2 of 2: orotidine-5'-phosphate decarboxylase (EC 4.1.1.23). Genes: HMPREF9944_00346 (H1HJK2)
  orotidine 5'-phosphate + H(+) = UMP + CO2 [RHEA:11596]

Not placed at a step:
Member. Genes: pyrD (HMPREF9944_00170, H1HJ37)
  (S)-dihydroorotate + A = orotate + AH2 [RHEA:18073]
